One subsystem of Path2Models BMID000000142134, a genome-scale metabolic model of Paracoccidioides brasiliensis (strain ATCC MYA-826 / Pb01): 7 reactions and 7 genes.
The model assigns no subsystems; reactions are grouped by the KEGG pathway of their KEGG reaction, so a group may be only a fragment of its pathway. Arrows are two-way because the pipeline did not curate directions.

1. Glutathione: 15-HPETE oxidoreductase, EC 1.11.1.9
   15(S)-HPETE(1-) + 2 glutathione ⇌ glutathione disulfide(2-) + H2O + 15(S)-HETE(1-)  (intracellular)
   Genes: PAAG_04424

2. Glutathione: 5-HPETE oxidoreductase, EC 1.11.1.9
   2 glutathione + 5(S)-HPTE ⇌ glutathione disulfide(2-) + H2O + 5-hydroxy-6E,8Z,11Z,14Z-icosatetraenoate  (intracellular)
   Genes: PAAG_04424

3. reduced acceptor:prostaglandin G2 oxidoreductase, EC 1.14.99.1
   H2O + prostaglandin H2(1-) + an oxidized electron acceptor ⇌ AH2 + PGG2  (intracellular)
   Genes: PAAG_03986

4. Arachidonate:oxygen oxidoreductase, EC 1.14.99.1, 5.3.99.2
   arachidonate + 2 dioxygen ⇌ PGG2  (intracellular)
   Genes: PAAG_03986

5. Phosphatidylcholine 2-acylhydrolase, EC 3.1.1.4
   arachidonate + 1-acylglycerophosphocholine ⇌ a 1,2-diacyl-sn-glycero-3-phosphocholine + H2O  (intracellular)
   Genes: PAAG_00099 or PAAG_03194

6. (7E,9E,11Z,14Z)-(5S,6S)-5,6-Epoxyicosa-7,9,11,14-tetraenoate hydrolase, EC 3.3.2.6
   H2O + leukotriene A4(1-) ⇌ leukotriene B4(1-)  (intracellular)
   Genes: PAAG_08994

7. (5-Glutamyl)-peptide:amino-acid 5-glutamyltransferase, EC 2.3.2.2
   H(+) + an L-amino acid + leukotriene C4 ⇌ 5-L-glutamyl amino acid + leukotriene D4  (intracellular)
   Genes: PAAG_06130 or PAAG_06947

Subsystem: Arachidonic acid metabolism